One subsystem of AGORA2 Weissella cibaria KACC 11862, a genome-scale metabolic model of Weissella cibaria KACC 11862, version 2.01: 148 reactions and 112 genes.

reaction | equation | compartment | EC | gene rule | PMID
Demand for ATP, Cytosolic | ATP + Water → ADP + proton + hydrogenphosphate | cytosol | - | - | -
DNA replication | → DNA replication | cytosol | - | (g.28337.CDS.649 or g.28337.CDS.72) and g.28337.CDS.782 and g.28337.CDS.1119 and (g.28337.CDS.1836 or g.28337.CDS.893) and g.28337.CDS.1365 and (g.28337.CDS.636 or g.28337.CDS.1880) and g.28337.CDS.17 and g.28337.CDS.876 and g.28337.CDS.1439 and g.28337.CDS.1134 and g.28337.CDS.135 and g.28337.CDS.113 and unknown gene and g.28337.CDS.1303 and g.28337.CDS.336 and g.28337.CDS.1337 and unknown gene and g.28337.CDS.1239 and g.28337.CDS.670 and g.28337.CDS.1512 and g.28337.CDS.516 and g.28337.CDS.1108 and g.28337.CDS.1026 | -
Protein biosynthesis | → Protein biosynthesis | cytosol | - | g.28337.CDS.861 and g.28337.CDS.611 and g.28337.CDS.1715 and g.28337.CDS.1573 and g.28337.CDS.967 and g.28337.CDS.788 and g.28337.CDS.1844 and g.28337.CDS.725 and g.28337.CDS.1869 and g.28337.CDS.698 and g.28337.CDS.640 and g.28337.CDS.896 and g.28337.CDS.1227 and g.28337.CDS.493 and g.28337.CDS.407 and g.28337.CDS.1819 and g.28337.CDS.548 and (g.28337.CDS.1377 or g.28337.CDS.300) and g.28337.CDS.555 and g.28337.CDS.915 and g.28337.CDS.1378 and g.28337.CDS.229 and g.28337.CDS.1427 and g.28337.CDS.744 and g.28337.CDS.835 and g.28337.CDS.789 and g.28337.CDS.527 and g.28337.CDS.267 and g.28337.CDS.334 and g.28337.CDS.1261 and g.28337.CDS.1487 and g.28337.CDS.1790 and g.28337.CDS.1111 and g.28337.CDS.423 and g.28337.CDS.1451 and unknown gene and g.28337.CDS.237 and g.28337.CDS.1277 and g.28337.CDS.1284 and g.28337.CDS.22 and g.28337.CDS.1443 and g.28337.CDS.879 and unknown gene and g.28337.CDS.2057 and g.28337.CDS.586 and g.28337.CDS.754 and g.28337.CDS.428 and g.28337.CDS.177 and g.28337.CDS.8 and g.28337.CDS.902 and g.28337.CDS.764 and g.28337.CDS.1002 and g.28337.CDS.1542 and g.28337.CDS.321 and g.28337.CDS.92 and g.28337.CDS.68 and g.28337.CDS.847 and g.28337.CDS.668 and g.28337.CDS.1472 and g.28337.CDS.294 and g.28337.CDS.472 and g.28337.CDS.841 and g.28337.CDS.1343 and g.28337.CDS.106 and g.28337.CDS.778 and g.28337.CDS.870 and g.28337.CDS.1113 and g.28337.CDS.860 and g.28337.CDS.561 and g.28337.CDS.7 and g.28337.CDS.659 and g.28337.CDS.392 and g.28337.CDS.1409 and g.28337.CDS.70 and g.28337.CDS.332 and g.28337.CDS.255 and g.28337.CDS.421 | -
RNA transcription | → RNA transcription | cytosol | - | g.28337.CDS.1112 and g.28337.CDS.1494 and g.28337.CDS.352 and g.28337.CDS.1506 and unknown gene and g.28337.CDS.226 and g.28337.CDS.889 and g.28337.CDS.1299 and g.28337.CDS.1309 and g.28337.CDS.723 and g.28337.CDS.112 and g.28337.CDS.1306 and g.28337.CDS.63 | -
Boundary reactions, cytosol, leaves the system: 2-(Hydroxymethyl)phenol; 5-Methylthio-D-ribose; Hydroquinone; L-homocysteine; teichuronic acid (GlcA + GalNac, 45 repeating unit).
Boundary reactions, cytosol, both ways: 4,5-dihydroxy-2,3-pentanedione; Produced biomass; Peptidoglycan polymer (n-1 subunits).
Boundary reactions, extracellular space, both ways: meso-2,6-Diaminoheptanedioate; 4-Aminobenzoate; 4-Amino-5-hydroxymethyl-2-methylpyrimidine; 4-hydroxybenzoate; 5-Fluorouracil; L-cysteate(1-); Acetate; Acetaldehyde; N-acetyl-D-glucosamine; 2-Oxoglutarate; D-alanine; L-alanine; L-alanyl-L-aspartate; L-alanyl-L-glutamine; L-alanyl-L-glutamate; L-alanylglycine; L-alanyl-L-histidine; L-alanyl-L-leucine; L-alanyl-L-threonine; Allantoin; L-arabinose; Arbutin; L-arginine; Arsenobetaine; L-asparagine; Biotin; Butyrate; butanesulfonate; calcium(2+); Cadmium; cellobiose; L-cysteinylglycine; Chloride; Carbon dioxide; Co2+; cytosine; crotonobetaine; Cu2+; Diacetyl; 2-deoxy-D-ribose; ethanesulfonate; Ethanol; 5-Fluorocytosine; Fe3+; Folate; D-Fructose; Fumarate; D-Galactose; galactitol; D-Glucosamine; gamma-butyrobetaine; D-glucose; D-gluconate; L-glutamine; L-glutamate; Glycine; Glycyl-L-asparagine; Glycyl-L-aspartate; glycine betaine; Glycerol; Glycerol 3-phosphate; Gly-Cys; Glycyl-L-glutamine; Glycyl-L-glutamate; Glycylleucine; Glycyl-L-methionine; Glycylphenylalanine; Glycylproline; Glycyl-L-tyrosine; proton; Water; hexanesulfonate; Hg2+; L-histidine; Hypoxanthine; L-isoleucine; Isethionic acid; potassium; D-lactate; L-lactate; Lactulose; Lactose; L-leucine; L-lysine; L-malate; Maltose; D-Mannose; D-Methionine; L-methionine; L-methionyl-L-alanine; L-Methionine Sulfoxide; magnesium; Mn2+; D-Mannitol; 3-(n-Morpholino)Propanesulfonic Acid; methanesulfonate; Sodium; Ammonium; NMN; O2; octadecanoate (n-C18:0); Ornithine; Lead; L-phenylalanine; Protoheme; hydrogenphosphate; (R)-Pantothenate; Diphosphate; L-proline; Putrescine; Pyridoxamine; Pyridoxal; Pyridoxine; D-ribose; Riboflavin; Salicin; D-glucitol; D-serine; L-serine; Siroheme; sulfate; Spermidine; Succinate; Sucrose; sulfoacetate; Taurine; Thiamin; L-threonine; Trehalose; L-tryptophan; L-tyrosine; uracil; L-valine; Xanthine; aldehydo-D-xylose; Zinc.

Genes: g.28337.CDS.649, g.28337.CDS.72, g.28337.CDS.782, g.28337.CDS.1119, g.28337.CDS.1836, g.28337.CDS.893, g.28337.CDS.1365, g.28337.CDS.636, g.28337.CDS.1880, g.28337.CDS.17, g.28337.CDS.876, g.28337.CDS.1439, g.28337.CDS.1134, g.28337.CDS.135, g.28337.CDS.113, g.28337.CDS.1303, g.28337.CDS.336, g.28337.CDS.1337, g.28337.CDS.1239, g.28337.CDS.670, g.28337.CDS.1512, g.28337.CDS.516, g.28337.CDS.1108, g.28337.CDS.1026, g.28337.CDS.861, g.28337.CDS.611, g.28337.CDS.1715, g.28337.CDS.1573, g.28337.CDS.967, g.28337.CDS.788, g.28337.CDS.1844, g.28337.CDS.725, g.28337.CDS.1869, g.28337.CDS.698, g.28337.CDS.640, g.28337.CDS.896, g.28337.CDS.1227, g.28337.CDS.493, g.28337.CDS.407, g.28337.CDS.1819, g.28337.CDS.548, g.28337.CDS.1377, g.28337.CDS.300, g.28337.CDS.555, g.28337.CDS.915, g.28337.CDS.1378, g.28337.CDS.229, g.28337.CDS.1427, g.28337.CDS.744, g.28337.CDS.835, g.28337.CDS.789, g.28337.CDS.527, g.28337.CDS.267, g.28337.CDS.334, g.28337.CDS.1261, g.28337.CDS.1487, g.28337.CDS.1790, g.28337.CDS.1111, g.28337.CDS.423, g.28337.CDS.1451, g.28337.CDS.237, g.28337.CDS.1277, g.28337.CDS.1284, g.28337.CDS.22, g.28337.CDS.1443, g.28337.CDS.879, g.28337.CDS.2057, g.28337.CDS.586, g.28337.CDS.754, g.28337.CDS.428, g.28337.CDS.177, g.28337.CDS.8, g.28337.CDS.902, g.28337.CDS.764, g.28337.CDS.1002, g.28337.CDS.1542, g.28337.CDS.321, g.28337.CDS.92, g.28337.CDS.68, g.28337.CDS.847, g.28337.CDS.668, g.28337.CDS.1472, g.28337.CDS.294, g.28337.CDS.472, g.28337.CDS.841, g.28337.CDS.1343, g.28337.CDS.106, g.28337.CDS.778, g.28337.CDS.870, g.28337.CDS.1113, g.28337.CDS.860, g.28337.CDS.561, g.28337.CDS.7, g.28337.CDS.659, g.28337.CDS.392, g.28337.CDS.1409, g.28337.CDS.70, g.28337.CDS.332, g.28337.CDS.255, g.28337.CDS.421, g.28337.CDS.1112, g.28337.CDS.1494, g.28337.CDS.352, g.28337.CDS.1506, g.28337.CDS.226, g.28337.CDS.889, g.28337.CDS.1299, g.28337.CDS.1309, g.28337.CDS.723, g.28337.CDS.112, g.28337.CDS.1306, g.28337.CDS.63

Subsystem: Exchange/demand reaction